Organism: Catonella morbi ATCC 51271. Proteins placed by automatic annotation (unreviewed entries).

Sub-pathway: (R)-pantoate from 3-methyl-2-oxobutanoate
Step 2 of 2: 2-dehydropantoate 2-reductase (EC 1.1.1.169). Genes: GCWU0000282_002984 (V2Z4L2)
  (R)-pantoate + NADP(+) = 2-dehydropantoate + NADPH + H(+) [RHEA:16233]

Pathway: (R)-pantothenate biosynthesis (cofactor biosynthesis) in Catonella morbi ATCC 51271.
